Clusters of the STRING functional association network
Organism: Cronobacter sakazakii

Valine, leucine and isoleucine biosynthesis, and Pyruvate kinase: AKE93156.1, AKE93157.1, leuA, leuB, leuC, leuD, ilvC, ilvA, ilvD, ilvE, AKE93707.1, AKE93708.1, AKE94840.1, AKE94960.1, AKE95025.1, alsS, dld, pyk, AKE95896.1, AKE95912.1, ldh, AKE96326.1, AKE96717.1
Valine, leucine and isoleucine biosynthesis: AKE93156.1, AKE93157.1, leuA, leuB, leuC, leuD, ilvC, ilvA, ilvD, ilvE, AKE93707.1, AKE93708.1, AKE95025.1, alsS
Isoleucine metabolic process: AKE93156.1, AKE93157.1, ilvA, AKE93707.1, AKE93708.1
Branched-chain amino acid biosynthesis: leuB, leuC, leuD, ilvC, ilvD
Pyruvate kinase, and Malate metabolic process: AKE94960.1, pyk, AKE95896.1, ldh, AKE96326.1
Large ribosomal subunit, and rRNA-binding: rplJ, rplC, rplD, rplW, rplB, rplV, rplP, rpmC, rplN, rplX, rplF, rplR, rpmD, rplO
Mixed, incl. Pyruvate formate lyase-like, and Radical SAM superfamily: AKE95831.1, AKE95832.1, AKE95833.1, AKE95834.1, fsa
Large ribosomal subunit, and Methylation: rplC, rplB, rplP, rplN, rplF
Mixed, incl. Fatty acid degradation, and Hydroxypyruvate reductase activity: AKE93020.1, AKE93581.1, fadB, fadA, AKE93861.1, ghrB, AKE94216.1, AKE94295.1, AKE94296.1, gltP, acs, AKE94366.1, actP, AKE94426.1, AKE94666.1, fadI, fadJ, AKE95187.1, ackA, AKE95709.1, ghrA, AKE96635.1, AKE97207.1
Mixed, incl. Valine, leucine and isoleucine degradation, and Hydroxypyruvate reductase activity: AKE93020.1, AKE93581.1, fadB, fadA, AKE93861.1, ghrB, AKE94295.1, AKE94296.1, acs, AKE94426.1, AKE94666.1, fadI, fadJ, AKE95187.1, ackA, ghrA, AKE96635.1, AKE97207.1
Valine, leucine and isoleucine degradation, and acyl-CoA dehydrogenase activity: AKE93020.1, AKE93581.1, fadB, fadA, acs, AKE94426.1, AKE94666.1, fadI, fadJ, AKE95187.1, ackA, AKE96635.1, AKE97207.1
Geraniol degradation: AKE93020.1, fadB, fadA, fadI, fadJ
Hydroxypyruvate reductase activity, and Glyoxylate bypass: AKE93861.1, ghrB, AKE94295.1, AKE94296.1, ghrA
Mixed, incl. Anaerobic respiration, and Formate dehydrogenase (NAD+) activity: mdh, ppc, mqo, fdhE, AKE93763.1, fdxH, AKE93765.1, AKE93766.1, AKE94065.1, pckA, purU, AKE95893.1, dmsD, AKE96009.1, dmsB, AKE96011.1, AKE96141.1, AKE96142.1, AKE96143.1, AKE96144.1, fumC, AKE96195.1, AKE97163.1, maeA
Mixed, incl. Formate dehydrogenase (NAD+) activity, and Malate dehydrogenase activity: mdh, ppc, mqo, fdhE, AKE93763.1, fdxH, AKE93765.1, AKE93766.1, pckA, purU, fumC, AKE96195.1, AKE97163.1, maeA
Malate dehydrogenase activity, and Fumarate hydratase activity: mdh, mqo, fumC, AKE96195.1, maeA
Formate dehydrogenase (cytochrome-c-553) activity, and Formate oxidation: fdhE, AKE93763.1, fdxH, AKE93765.1, AKE93766.1
Anaerobic respiration, and 4Fe-4S binding domain: AKE94065.1, AKE95893.1, dmsD, AKE96009.1, dmsB, AKE96011.1, AKE96141.1, AKE96142.1, AKE96143.1, AKE96144.1
Anaerobic respiration: dmsB, AKE96011.1, AKE96142.1, AKE96143.1, AKE96144.1
Naphthalene degradation, and Alcohol dehydrogenase GroES-like domain: AKE93352.1, AKE93753.1, AKE94023.1, AKE95788.1, AKE95888.1, AKE95889.1, AKE96098.1
Oxidative phosphorylation, and Tricarboxylic acid cycle: AKE93104.1, AKE93487.1, AKE93568.1, AKE94091.1, AKE94103.1, AKE94135.1, frdD, frdC, AKE94401.1, AKE94402.1, AKE94865.1, AKE95194.1, nuoA, nuoB, nuoC, AKE95199.1, AKE95200.1, AKE95201.1, nuoH, nuoI, AKE95204.1, nuoK, AKE95206.1, AKE95207.1, nuoN, AKE95477.1, AKE95824.1, AKE96051.1, AKE96164.1, AKE96165.1, AKE96166.1, CSK29544_03414, AKE96433.1, AKE96502.1, acpP, AKE96668.1, AKE96703.1, AKE96704.1, aat, AKE96850.1, AKE96851.1, AKE96852.1, AKE96853.1, sucD, sucC, AKE96861.1, AKE96862.1, sdhB, AKE96864.1, AKE96865.1, AKE96866.1, gltA, AKE97087.1, AKE97088.1, AKE97089.1, AKE97090.1, cyoE, AKE97165.1, AKE97166.1
Oxidative phosphorylation, and Tricarboxylic acid cycle: AKE93104.1, AKE93487.1, AKE93568.1, AKE94091.1, AKE94103.1, AKE94135.1, frdD, frdC, AKE94401.1, AKE94402.1, AKE94865.1, AKE95194.1, nuoA, nuoB, nuoC, AKE95199.1, AKE95200.1, AKE95201.1, nuoH, nuoI, AKE95204.1, nuoK, AKE95206.1, AKE95207.1, nuoN, AKE95477.1, AKE95824.1, AKE96051.1, CSK29544_03414, AKE96433.1, AKE96502.1, acpP, AKE96668.1, sucD, sucC, AKE96861.1, AKE96862.1, sdhB, AKE96864.1, AKE96865.1, AKE96866.1, gltA, AKE97087.1, AKE97088.1, AKE97089.1, AKE97090.1, cyoE
Oxidoreduction-driven active transmembrane transporter activity, and Quinone: AKE93487.1, AKE94091.1, AKE94103.1, AKE94865.1, nuoA, nuoB, nuoC, AKE95199.1, AKE95200.1, AKE95201.1, nuoH, nuoI, AKE95204.1, nuoK, AKE95206.1, AKE95207.1, nuoN, acpP, AKE97087.1, AKE97088.1, AKE97089.1, AKE97090.1, cyoE
Quinone, and Proton-conducting membrane transporter: AKE93487.1, AKE94091.1, AKE94103.1, AKE94865.1, nuoA, nuoB, nuoC, AKE95199.1, AKE95200.1, AKE95201.1, nuoH, nuoI, AKE95204.1, nuoK, AKE95206.1, AKE95207.1, nuoN, acpP
Quinone, and Proton-conducting membrane transporter: nuoA, nuoB, AKE95199.1, AKE95200.1, AKE95201.1, nuoH, nuoI, AKE95204.1, nuoK, AKE95206.1, AKE95207.1, nuoN
Quinone, and Proton-conducting membrane transporter: nuoB, AKE95199.1, AKE95200.1, nuoH, nuoK, AKE95207.1
Quinone: nuoA, AKE95201.1, nuoI, AKE95204.1, AKE95206.1, nuoN
Mixed, incl. Prosthetic group binding, and Deoxynucleoside kinase activity: AKE93487.1, AKE94103.1, AKE94865.1, nuoC, acpP
Large ribosomal subunit, and KOW: rplJ, rplX, rplR, rpmD, rplO
Cytochrome bo3 ubiquinol oxidase activity: AKE97087.1, AKE97088.1, AKE97089.1, AKE97090.1, cyoE
Citrate cycle (TCA cycle): AKE93104.1, frdD, frdC, AKE94401.1, AKE94402.1, AKE95194.1, AKE95824.1, AKE96502.1, AKE96668.1, sucD, sucC, AKE96861.1, AKE96862.1, sdhB, AKE96864.1, AKE96865.1, AKE96866.1, gltA
Succinate dehydrogenase activity, and Fumarate reductase (menaquinone): frdD, frdC, AKE94401.1, AKE94402.1, sdhB, AKE96864.1, AKE96865.1, AKE96866.1
Tricarboxylic acid cycle, and Dehydrogenase E1 component: AKE93104.1, AKE95824.1, AKE96502.1, sucD, sucC, AKE96861.1, AKE96862.1, gltA
Aerobic electron transport chain, and ABC transporter transmembrane region: AKE96164.1, AKE96165.1, AKE96166.1, AKE96703.1, AKE96704.1, aat, AKE96850.1, AKE96851.1, AKE96852.1, AKE96853.1, AKE97165.1, AKE97166.1
Aerobic electron transport chain: AKE96164.1, AKE96165.1, AKE96851.1, AKE96852.1, AKE96853.1, AKE97165.1, AKE97166.1
Mixed, incl. Formate dehydrogenase complex, and Protein maturation: AKE96293.1, AKE96294.1, AKE96295.1, AKE96296.1, AKE96297.1, AKE96298.1, AKE96299.1, AKE96302.1, AKE96303.1, AKE96304.1, AKE96305.1, AKE96306.1, AKE96307.1, AKE96308.1, AKE96309.1, AKE96310.1, hypA, AKE96312.1, AKE96313.1, AKE96314.1, AKE96315.1, AKE96316.1
Mixed, incl. Nickel cation binding, and Protein maturation: AKE96302.1, AKE96303.1, AKE96304.1, AKE96305.1, AKE96306.1, AKE96307.1, AKE96308.1, AKE96309.1, AKE96310.1, hypA, AKE96312.1, AKE96313.1, AKE96314.1, AKE96315.1, AKE96316.1
Formate dehydrogenase complex, and Formate oxidation: AKE96304.1, AKE96305.1, AKE96306.1, AKE96307.1, AKE96308.1
GTPase complex, and ATPase complex: hypA, AKE96312.1, AKE96313.1, AKE96314.1, AKE96315.1
Mixed, incl. Plasma membrane respiratory chain complex I, and ATPase complex: AKE96293.1, AKE96294.1, AKE96295.1, AKE96296.1, AKE96297.1, AKE96299.1
